Histidine Biosynthesis (SMP0121286, PW122594)

Organism: Pseudomonas aeruginosa
Category: Metabolite Pathway / Metabolic
Propagated by homology from SMP0000830

Description:
Histidine biosynthesis starts with a product of PRPP biosynthesis pathway, phosphoribosyl pyrophosphate which interacts with a hydrogen ion through an ATP phosphoribosyltransferase resulting in an pyrophosphate and a phosphoribosyl-ATP. The phosphoribosyl-ATP interacts with water through a phosphoribosyl-AMP cyclohydrolase / phosphoribosyl-ATP pyrophosphatase resulting in the release of pyrophosphate, hydrogen ion and a phosphoribosyl-AMP. The same enzyme proceeds to interact with phosphoribosyl-AMP and water resulting in a 1-(5'-Phosphoribosyl)-5-amino-4-imidazolecarboxamide. The product is then isomerized by a N-(5'-phospho-L-ribosyl-formimino)-5-amino-1-(5'-phosphoribosyl)-4-imidazolecarboxamide isomerase resulting in a PhosphoribosylformiminoAICAR-phosphate, which reacts with L-glutamine through an imidazole glycerol phosphate synthase resulting in a L-glutamic acid, hydrogen ion, 5-aminoimidazole-4-carboxamide and a D-erythro-imidazole-glycerol-phosphate. D-erythro-imidazole-glycerol-phosphate reacts with a imidazoleglycerol-phosphate dehydratase / histidinol-phosphatase, dehydrating the compound and resulting in a imidazole acetol-phosphate. Next, imidazole acetol-phosphate reacts with L-glutamic acid through a histidinol-phosphate aminotransferase, releasing oxoglutaric acid and L-histidinol-phosphate. The latter compound interacts with water and a imidazoleglycerol-phosphate dehydratase / histidinol-phosphatase resulting in L-histidinol and phosphate. L-histidinol interacts with a NAD-driven histidinol dehydrogenase resulting in a Histidinal. Histidinal in turn reacts with water in a NAD driven histidinal dehydrogenase resulting in L-Histidine. L-Histidine then represses ATP phosphoribosyltransferase, regulation its own biosynthesis.

Reactions and transport:
1. Hydrogen Ion + Phosphoribosyl pyrophosphate => Pyrophosphate + Phosphoribosyl-ATP; catalyst: ATP phosphoribosyltransferase; EC 2.4.2.17
2. Water + Phosphoribosyl-ATP => Hydrogen Ion + Phosphoribosyl-AMP + Pyrophosphate; EC 3.5.4.19
3. Water + Phosphoribosyl-AMP => 1-(5'-Phosphoribosyl)-5-amino-4-imidazolecarboxamide
4. 1-(5'-Phosphoribosyl)-5-amino-4-imidazolecarboxamide => PhosphoribosylformiminoAICAR-phosphate; EC 5.3.1.16
5. Phosphoribulosylformimino-AICAR-P + L-Glutamine => L-Glutamic acid + D-Erythro-imidazole-glycerol-phosphate + Hydrogen Ion + 5-Aminoimidazole-4-carboxamide; catalyst: imidazole glycerol phosphate synthase (hisF); EC 2.4.2.-
6. D-Erythro-imidazole-glycerol-phosphate => Water + Imidazole acetol-phosphate; catalyst: imidazoleglycerol-phosphate dehydratase / histidinol-phosphatase; EC 3.1.3.15
7. L-Glutamic acid + Imidazole acetol-phosphate => Oxoglutaric acid + L-histidinol-phosphate; catalyst: histidinol-phosphate aminotransferase; EC 2.6.1.9
8. Water + L-histidinol-phosphate => L-Histidinol + Phosphate; catalyst: imidazoleglycerol-phosphate dehydratase / histidinol-phosphatase
9. NAD + L-Histidinol => NADH + Hydrogen Ion + Histidinal; catalyst: histidinal dehydrogenase / histidinol dehydrogenase; EC 1.1.1.23
10. Water + NAD + Histidinal => NADH + 2 Hydrogen Ion + L-Histidine; catalyst: histidinal dehydrogenase / histidinol dehydrogenase

Regulation:
L-Histidine inhibits (-) ATP phosphoribosyltransferase

Linked pathways:
PRPP Biosynthesis (SMP0000926) via Phosphoribosyl pyrophosphate

Proteins:
Imidazole glycerol phosphate synthase subunit HisF (hisF, A6VDQ9)

Metabolites:
1-(5'-Phosphoribosyl)-5-amino-4-imidazolecarboxamide; 5-Aminoimidazole-4-carboxamide; D-Erythro-imidazole-glycerol-phosphate; Histidinal; Hydrogen Ion; Imidazole acetol-phosphate; L-Glutamic acid; L-Glutamine; L-Histidine; L-Histidinol; L-histidinol-phosphate; NAD; NADH; Oxoglutaric acid; Phosphate; Phosphoribosyl pyrophosphate; Phosphoribosyl-AMP; Phosphoribosyl-ATP; PhosphoribosylformiminoAICAR-phosphate; Phosphoribulosylformimino-AICAR-P; Pyrophosphate; Water

References:
PMID 8939432, PMID 12057956, PMID 10984043, PMID 17038190